Organism: Glycine max
Source: MapMan bin assignment (MapMan store resource 533)

Genes assigned to this bin (2):
- LOC100526901 (uncharacterized LOC100526901)
- LOC100776314 (cupin-like domain-containing protein)

MapMan bin: RNA biosynthesis > organelle machinery > RNA polymerase activities > plastid-encoded RNA polymerase (PEP) complex > regulatory co-factor components > component TAC18
Identifier: 15.6.1.2.3.7
Parent bin: RNA biosynthesis > organelle machinery > RNA polymerase activities > plastid-encoded RNA polymerase (PEP) complex > regulatory co-factor components
